Organism: Roseateles oligotrophus. Proteins placed by automatic annotation (unreviewed entries).

Sub-pathway: L-tryptophan from chorismate
Step 1 of 5: anthranilate synthase (EC 4.1.3.27). Genes: trpE (HNP55_001545, A0A840L4V5)
  chorismate + L-glutamine = anthranilate + pyruvate + L-glutamate + H(+) [RHEA:21732]
Step 2 of 5: anthranilate phosphoribosyltransferase (EC 2.4.2.18). Genes: trpD (HNP55_001541, A0A840L8M6)
  N-(5-phospho-beta-D-ribosyl)anthranilate + diphosphate = 5-phospho-alpha-D-ribose 1-diphosphate + anthranilate [RHEA:11768]
Step 3 of 5: phosphoribosylanthranilate isomerase (EC 5.3.1.24). Genes: trpF (HNP55_002624, A0A840LD15)
  N-(5-phospho-beta-D-ribosyl)anthranilate = 1-(2-carboxyphenylamino)-1-deoxy-D-ribulose 5-phosphate [RHEA:21540]
Step 4 of 5: indole-3-glycerol-phosphate synthase (EC 4.1.1.48). Genes: trpC (HNP55_001538, A0A840LA66)
  1-(2-carboxyphenylamino)-1-deoxy-D-ribulose 5-phosphate + H(+) = (1S,2R)-1-C-(indol-3-yl)glycerol 3-phosphate + CO2 + H2O [RHEA:23476]
Step 5 of 5: tryptophan synthase (EC 4.2.1.20). Genes: trpA (HNP55_002626, A0A840L7D4), trpB (HNP55_002625, A0A840LDE6)
  (1S,2R)-1-C-(indol-3-yl)glycerol 3-phosphate + L-serine = D-glyceraldehyde 3-phosphate + L-tryptophan + H2O [RHEA:10532]

Pathway: L-tryptophan biosynthesis (amino-acid biosynthesis) in Roseateles oligotrophus.
